A KEGG organism pathway
Organism: Shewanella psychrophila (Prokaryotes > Bacteria > other Gammaproteobacteria > Shewanella)
The steps and any description are KEGG's general ones. This genome's genes are matched to them by orthology.

Reaction sequence 1
1. L-Glutamine => Carbamoyl phosphate. 2 ATP + L-Glutamine + HCO3- + H2O <=> 2 ADP + Orthophosphate + L-Glutamate + Carbamoyl phosphate (R00575, EC 6.3.5.5). Catalysed by carbamoyl-phosphate synthase large subunit: Sps_04265; carbamoyl-phosphate synthase small subunit: Sps_04266.
2. Carbamoyl phosphate => N-Carbamoyl-L-aspartate. Carbamoyl phosphate + L-Aspartate <=> Orthophosphate + N-Carbamoyl-L-aspartate (R01397, EC 2.1.3.2). Catalysed by aspartate carbamoyltransferase catalytic subunit: Sps_03878; aspartate carbamoyltransferase regulatory subunit: Sps_03877.
3. N-Carbamoyl-L-aspartate <=> (S)-Dihydroorotate. (S)-Dihydroorotate + H2O <=> N-Carbamoyl-L-aspartate (R01993, EC 3.5.2.3). Catalysed by dihydroorotase: Sps_04532.
4. (S)-Dihydroorotate <=> Orotate. (S)-Dihydroorotate + Fumarate <=> Orotate + Succinate (R01867, EC 1.3.98.1). Catalysed by dihydroorotate dehydrogenase (fumarate): Sps_04212. Alternatively: (S)-Dihydroorotate + Quinone <=> Orotate + Hydroquinone (R01868, EC 1.3.5.2). Catalysed by dihydroorotate dehydrogenase: Sps_00597.
5. Orotate + 5-Phospho-alpha-D-ribose 1-diphosphate <=> Orotidine 5'-phosphate. Orotidine 5'-phosphate + Diphosphate <=> Orotate + 5-Phospho-alpha-D-ribose 1-diphosphate (R01870, EC 2.4.2.10). Catalysed by orotate phosphoribosyltransferase: Sps_03307.
6. Orotidine 5'-phosphate => UMP. Orotidine 5'-phosphate <=> UMP + CO2 (R00965, EC 4.1.1.23). Catalysed by orotidine-5'-phosphate decarboxylase: Sps_00821.

Reaction sequence 2
1. UDP => dUDP. dUDP + Thioredoxin disulfide + H2O <=> Thioredoxin + UDP (R02018, EC 1.17.4.1). Catalysed by ribonucleoside-diphosphate reductase alpha chain: Sps_00809; ribonucleoside-diphosphate reductase beta chain: Sps_00808.
2. dUDP <=> dUTP. ATP + dUDP <=> ADP + dUTP (R02331, EC 2.7.4.6). Catalysed by nucleoside-diphosphate kinase: Sps_03585.
3. dUTP => dUMP. dUTP + H2O <=> dUMP + Diphosphate (R02100, EC 3.6.1.23). Catalysed by dUTP diphosphatase: Sps_03303.
4. dUMP => dTMP. dUMP + 5,10-Methylenetetrahydrofolate <=> Dihydrofolate + dTMP (R02101, EC 2.1.1.45). Catalysed by thymidylate synthase: Sps_02447.
5. dTMP => dTDP. ATP + dTMP <=> ADP + dTDP (R02094, EC 2.7.4.9). Catalysed by dTMP kinase: Sps_01388.
6. dTDP <=> dTTP. ATP + dTDP <=> ADP + dTTP (R02093, EC 2.7.4.6). Catalysed by nucleoside-diphosphate kinase: Sps_03585.

Reaction sequence 3
1. UMP <=> UDP. ATP + UMP <=> ADP + UDP (R00158, EC 2.7.4.22). Catalysed by uridylate kinase: Sps_02130.
2. UDP <=> UTP. ATP + UDP <=> ADP + UTP (R00156, EC 2.7.4.6). Catalysed by nucleoside-diphosphate kinase: Sps_03585.
3. UTP => CTP. ATP + UTP + Ammonia <=> ADP + Orthophosphate + CTP (R00571, EC 6.3.4.2). Catalysed by CTP synthase: Sps_04108. Alternatively: ATP + UTP + L-Glutamine + H2O <=> ADP + Orthophosphate + CTP + L-Glutamate (R00573, EC 6.3.4.2). Catalysed by CTP synthase: Sps_04108.
4. CTP <=> CDP. ATP + CDP <=> ADP + CTP (R00570, EC 2.7.4.6). Catalysed by nucleoside-diphosphate kinase: Sps_03585.

Reaction sequence 4
1. ADP => dADP. dADP + Thioredoxin disulfide + H2O <=> Thioredoxin + ADP (R02017, EC 1.17.4.1). Catalysed by ribonucleoside-diphosphate reductase alpha chain: Sps_00809; ribonucleoside-diphosphate reductase beta chain: Sps_00808.
2. dADP => dATP. ATP + dADP <=> ADP + dATP (R01137, EC 2.7.4.6). Catalysed by nucleoside-diphosphate kinase: Sps_03585.
3. New starting compound: GDP => dGDP. dGDP + Thioredoxin disulfide + H2O <=> GDP + Thioredoxin (R02019, EC 1.17.4.1). Catalysed by ribonucleoside-diphosphate reductase alpha chain: Sps_00809; ribonucleoside-diphosphate reductase beta chain: Sps_00808.
4. dGDP => dGTP. ATP + dGDP <=> ADP + dGTP (R01857, EC 2.7.4.6). Catalysed by nucleoside-diphosphate kinase: Sps_03585.
5. New starting compound: CDP => dCDP. dCDP + Thioredoxin disulfide + H2O <=> Thioredoxin + CDP (R02024, EC 1.17.4.1). Catalysed by ribonucleoside-diphosphate reductase alpha chain: Sps_00809; ribonucleoside-diphosphate reductase beta chain: Sps_00808.
6. dCDP <=> dCTP. ATP + dCDP <=> ADP + dCTP (R02326, EC 2.7.4.6). Catalysed by nucleoside-diphosphate kinase: Sps_03585.
7. New starting compound: UDP => dUDP. Reaction R02018 (Sps_00809, Sps_00808), as in step 1 of reaction sequence 2.
8. dUDP <=> dUTP. Reaction R02331 (Sps_03585), as in step 2 of reaction sequence 2.

Further reactions
  3-Ureidopropionate => beta-Alanine. 3-Ureidopropionate + H2O <=> beta-Alanine + CO2 + Ammonia (R00905, EC 3.5.1.6). Catalysed by beta-ureidopropionase / N-carbamoyl-L-amino-acid hydrolase: Sps_03941.
  (R)-3-Ureidoisobutyrate => (R)-3-Amino-2-methylpropanoate. (R)-3-Ureidoisobutyrate + H2O <=> (R)-3-Amino-2-methylpropanoate + CO2 + Ammonia (R04666, EC 3.5.1.6). Catalysed by beta-ureidopropionase / N-carbamoyl-L-amino-acid hydrolase: Sps_03941.
  Uracil => UMP. UMP + Diphosphate <=> Uracil + 5-Phospho-alpha-D-ribose 1-diphosphate (R00966, EC 2.4.2.9). Catalysed by uracil phosphoribosyltransferase: Sps_00500.
  UMP => Uridine. UMP + H2O <=> Uridine + Orthophosphate (R00963, EC 3.1.3.5, 3.1.3.-). Catalysed by 5'-nucleotidase: Sps_03841; 5'-nucleotidase: Sps_00482; 5'/3'-nucleotidase: Sps_00027, Sps_04102; pyrimidine 5'-nucleotidase: Sps_03190; 5'-nucleotidase / UDP-sugar diphosphatase: Sps_01411, Sps_01412.
  Uridine => UMP. ATP + Uridine <=> ADP + UMP (R00964, EC 2.7.1.48). Catalysed by uridine kinase: Sps_01391.
  UMP => Uracil. UMP + H2O <=> Uracil + D-Ribose 5-phosphate (R12955, EC 3.2.2.10). Catalysed by pyrimidine/purine-5'-nucleotide nucleosidase: Sps_02226.
  Uridine => UMP. UTP + Uridine <=> UDP + UMP (R00967). Catalysed by uridine kinase: Sps_01391.
  Uridine => UMP. GTP + Uridine <=> GDP + UMP (R00968, EC 2.7.1.48). Catalysed by uridine kinase: Sps_01391.
  Uridine => UMP. ITP + Uridine <=> IDP + UMP (R00970). Catalysed by uridine kinase: Sps_01391.
  Uridine => Uracil. Uridine + H2O <=> Uracil + D-Ribose (R01080, EC 3.2.2.3, 3.2.2.8). Catalysed by pyrimidine-specific ribonucleoside hydrolase: Sps_02001.
  Uridine <=> Uracil. Uridine + Orthophosphate <=> Uracil + alpha-D-Ribose 1-phosphate (R01876, EC 2.4.2.2, 2.4.2.3). Catalysed by uridine phosphorylase: Sps_03146; purine/pyrimidine-nucleoside phosphorylase: Sps_05238.
  Uridine => UMP. dGTP + Uridine <=> dGDP + UMP (R01880). Catalysed by uridine kinase: Sps_01391.
  Uridine => UMP. dTTP + Uridine <=> dTDP + UMP (R02097). Catalysed by uridine kinase: Sps_01391.
  Uridine => UMP. dCTP + Uridine <=> dCDP + UMP (R02327). Catalysed by uridine kinase: Sps_01391.
  Uridine => UMP. dUTP + Uridine <=> dUDP + UMP (R02332). Catalysed by uridine kinase: Sps_01391.
  dUMP => dUDP. ATP + dUMP <=> ADP + dUDP (R02098, EC 2.7.4.9). Catalysed by dTMP kinase: Sps_01388.
  dUMP => Deoxyuridine. dUMP + H2O <=> Deoxyuridine + Orthophosphate (R02102, EC 3.1.3.5, 3.1.3.89, 3.1.3.-). Catalysed by 5'-nucleotidase: Sps_03841; 5'-nucleotidase: Sps_00482; 5'/3'-nucleotidase: Sps_00027, Sps_04102; 5'-deoxynucleotidase: Sps_00776; pyrimidine 5'-nucleotidase: Sps_03190; 5'-nucleotidase / UDP-sugar diphosphatase: Sps_01411, Sps_01412.
  Deoxyuridine => dUMP. ATP + Deoxyuridine <=> ADP + dUMP (R02099, EC 2.7.1.21). Catalysed by thymidine kinase: Sps_02093.
  Deoxyuridine <=> Uracil. Deoxyuridine + Orthophosphate <=> Uracil + 2-Deoxy-D-ribose 1-phosphate (R02484, EC 2.4.2.3, 2.4.2.4). Catalysed by uridine phosphorylase: Sps_03146; thymidine phosphorylase: Sps_04234.
  dTMP => Thymidine. dTMP + H2O <=> Thymidine + Orthophosphate (R01569, EC 3.1.3.5, 3.1.3.89, 3.1.3.-). Catalysed by 5'-nucleotidase: Sps_03841; 5'-nucleotidase: Sps_00482; 5'/3'-nucleotidase: Sps_00027, Sps_04102; 5'-deoxynucleotidase: Sps_00776; pyrimidine 5'-nucleotidase: Sps_03190; 5'-nucleotidase / UDP-sugar diphosphatase: Sps_01411, Sps_01412.
  Thymidine => dTMP. ATP + Thymidine <=> ADP + dTMP (R01567, EC 2.7.1.21). Catalysed by thymidine kinase: Sps_02093.
  dTMP => Thymine. dTMP + H2O <=> Thymine + 2-Deoxy-D-ribose 1-phosphate (R12956, EC 3.2.2.10). Catalysed by pyrimidine/purine-5'-nucleotide nucleosidase: Sps_02226.
  Thymidine <=> Thymine + 2-Deoxy-D-ribose 1-phosphate. Thymidine + Orthophosphate <=> Thymine + 2-Deoxy-D-ribose 1-phosphate (R01570, EC 2.4.2.2, 2.4.2.4). Catalysed by thymidine phosphorylase: Sps_04234; purine/pyrimidine-nucleoside phosphorylase: Sps_05238.
  dTTP => dTMP. dTTP + H2O <=> dTMP + Diphosphate (R11323, EC 3.6.1.9, 3.6.1.-). Catalysed by nucleoside triphosphate diphosphatase: Sps_04109; nucleoside triphosphate pyrophosphatase: Sps_05336.
  UTP => UMP. UTP + H2O <=> UMP + Diphosphate (R00662, EC 3.6.1.9, 3.6.1.-). Catalysed by nucleoside triphosphate diphosphatase: Sps_04109; nucleoside triphosphate pyrophosphatase: Sps_05336; UTP pyrophosphatase: Sps_01827.
  UTP => dUTP. UTP + Formate <=> dUTP + CO2 + H2O (R11635, EC 1.1.98.6). Catalysed by ribonucleoside-triphosphate reductase (formate): Sps_01818.
  CTP => CMP. CTP + H2O <=> CMP + Diphosphate (R00515, EC 3.6.1.9, 3.6.1.-). Catalysed by nucleoside triphosphate diphosphatase: Sps_04109; nucleoside triphosphate pyrophosphatase: Sps_05336.
  CMP => Cytosine. CMP + H2O <=> Cytosine + D-Ribose 5-phosphate (R00510, EC 3.2.2.10). Catalysed by pyrimidine/purine-5'-nucleotide nucleosidase: Sps_02226.
  Cytosine => Uracil. Cytosine + H2O <=> Uracil + Ammonia (R00974, EC 3.5.4.1). Catalysed by cytosine/creatinine deaminase: Sps_01264.
  Cytosine <=> Cytidine. Cytidine + Orthophosphate <=> Cytosine + alpha-D-Ribose 1-phosphate (R02296, EC 2.4.2.2). Catalysed by purine/pyrimidine-nucleoside phosphorylase: Sps_05238.
  Cytidine => CMP. ATP + Cytidine <=> ADP + CMP (R00513, EC 2.7.1.48). Catalysed by uridine kinase: Sps_01391.
  CMP => Cytidine. CMP + H2O <=> Cytidine + Orthophosphate (R00511, EC 3.1.3.5, 3.1.3.-). Catalysed by 5'-nucleotidase: Sps_03841; 5'-nucleotidase: Sps_00482; 5'/3'-nucleotidase: Sps_00027, Sps_04102; pyrimidine 5'-nucleotidase: Sps_03190; 5'-nucleotidase / UDP-sugar diphosphatase: Sps_01411, Sps_01412.
  Cytidine => CMP. UTP + Cytidine <=> UDP + CMP (R00516). Catalysed by uridine kinase: Sps_01391.
  CMP <=> CDP. ATP + CMP <=> ADP + CDP (R00512, EC 2.7.4.25). Catalysed by CMP/dCMP kinase: Sps_00816.
  dCMP => dUMP. dCMP + H2O <=> dUMP + Ammonia (R01663, EC 3.5.4.12). Catalysed by dCMP deaminase: Sps_02721.
  dCMP => Deoxycytidine. dCMP + H2O <=> Deoxycytidine + Orthophosphate (R01664, EC 3.1.3.5, 3.1.3.89, 3.1.3.-). Catalysed by 5'-nucleotidase: Sps_03841; 5'-nucleotidase: Sps_00482; 5'/3'-nucleotidase: Sps_00027, Sps_04102; 5'-deoxynucleotidase: Sps_00776; pyrimidine 5'-nucleotidase: Sps_03190; 5'-nucleotidase / UDP-sugar diphosphatase: Sps_01411, Sps_01412.
  dCMP <=> dCDP. ATP + dCMP <=> ADP + dCDP (R01665, EC 2.7.4.25). Catalysed by CMP/dCMP kinase: Sps_00816.
  2'-Deoxy-5-hydroxymethylcytidine-5'-diphosphate => 2'-Deoxy-5-hydroxymethylcytidine-5'-triphosphate. 2'-Deoxy-5-hydroxymethylcytidine-5'-diphosphate + ATP <=> 2'-Deoxy-5-hydroxymethylcytidine-5'-triphosphate + ADP (R00139, EC 2.7.4.6). Catalysed by nucleoside-diphosphate kinase: Sps_03585.
  Deoxycytidine => Deoxyuridine. Deoxycytidine + H2O <=> Deoxyuridine + Ammonia (R02485, EC 3.5.4.5). Catalysed by cytidine deaminase: Sps_01357.
  Cytidine => CMP. GTP + Cytidine <=> GDP + CMP (R00517, EC 2.7.1.48). Catalysed by uridine kinase: Sps_01391.
  Cytidine => CMP. dATP + Cytidine <=> dADP + CMP (R01548). Catalysed by uridine kinase: Sps_01391.
  Cytidine => Uridine. Cytidine + H2O <=> Uridine + Ammonia (R01878, EC 3.5.4.5). Catalysed by cytidine deaminase: Sps_01357.
  Cytidine => CMP. dGTP + Cytidine <=> dGDP + CMP (R02091). Catalysed by uridine kinase: Sps_01391.
  Cytidine => Cytosine. Cytidine + H2O <=> Cytosine + D-Ribose (R02137, EC 3.2.2.8). Catalysed by pyrimidine-specific ribonucleoside hydrolase: Sps_02001.
  Cytidine => CMP. dCTP + Cytidine <=> dCDP + CMP (R02371). Catalysed by uridine kinase: Sps_01391.
  Cytidine => CMP. dUTP + Cytidine <=> dUDP + CMP (R02372). Catalysed by uridine kinase: Sps_01391.
  CTP => dCTP. CTP + Formate <=> dCTP + CO2 + H2O (R11636, EC 1.1.98.6). Catalysed by ribonucleoside-triphosphate reductase (formate): Sps_01818.
  5-Methylcytosine => Thymine. 5-Methylcytosine + H2O <=> Thymine + Ammonia (R01411, EC 3.5.4.1). Catalysed by cytosine/creatinine deaminase: Sps_01264.
  2',3'-Cyclic UMP => 3'-UMP. 2',3'-Cyclic UMP + H2O <=> 3'-UMP (R03538, EC 3.1.4.16). Catalysed by 2',3'-cyclic-nucleotide 2'-phosphodiesterase / 3'-nucleotidase: Sps_01486.
  3'-UMP => Uridine. 3'-UMP + H2O <=> Uridine + Orthophosphate (R01877, EC 3.1.3.6). Catalysed by 2',3'-cyclic-nucleotide 2'-phosphodiesterase / 3'-nucleotidase: Sps_01486; 5'/3'-nucleotidase: Sps_00027, Sps_04102.
  2',3'-Cyclic CMP => 3'-CMP. 2',3'-Cyclic CMP + H2O <=> 3'-CMP (R03929, EC 3.1.4.16). Catalysed by 2',3'-cyclic-nucleotide 2'-phosphodiesterase / 3'-nucleotidase: Sps_01486.
  3'-CMP => Cytidine. 3'-CMP + H2O <=> Cytidine + Orthophosphate (R02370, EC 3.1.3.6). Catalysed by 2',3'-cyclic-nucleotide 2'-phosphodiesterase / 3'-nucleotidase: Sps_01486; 5'/3'-nucleotidase: Sps_00027, Sps_04102.

The pathway described above: Pyrimidine metabolism - Shewanella psychrophila
KEGG pathway spsw00240
Class: Metabolism > Nucleotide metabolism

Modules complete in this genome
  De novo pyrimidine biosynthesis, glutamine (+ PRPP) => UMP (M00051)
  Pyrimidine ribonucleotide biosynthesis, UMP => UDP/UTP,CDP/CTP (M00052)
  Deoxyribonucleotide biosynthesis, ADP/GDP/CDP/UDP => dATP/dGTP/dCTP/dUTP (M00053)
  Pyrimidine deoxyribonucleotide biosynthesis, UDP => dTTP (M00938)
